A KEGG organism pathway
Organism: Hydrogenimonas sp. MAG (Prokaryotes > Bacteria > Campylobacterota > Hydrogenimonas)
Genes are placed on KEGG's reference pathway by orthology. The organism may not use every step.

[Reactions]
Succinate + Quinone => Fumarate + Hydroquinone. Quinone + Succinate <=> Hydroquinone + Fumarate (R02164, EC 1.3.5.1). Catalysed by succinate dehydrogenase flavoprotein subunit: NNO_1113; succinate dehydrogenase iron-sulfur subunit: NNO_1114; succinate dehydrogenase cytochrome b subunit: NNO_1115.
Ubiquinone + NADH + H+ => Ubiquinol + NAD+. Ubiquinone + NADH + H+ + 4 H+ <=> Ubiquinol + NAD+ + 4 H+ (R11945, EC 7.1.1.2). Catalysed by NADH-quinone oxidoreductase subunit A: NNO_1959; NADH-quinone oxidoreductase subunit B: NNO_1958; NADH-quinone oxidoreductase subunit C: NNO_1957; NADH-quinone oxidoreductase subunit D: NNO_1956; NADH-quinone oxidoreductase subunit E: NNO_1955; NADH-quinone oxidoreductase subunit G: NNO_1952, NNO_1953; NADH-quinone oxidoreductase subunit H: NNO_1951; NADH-quinone oxidoreductase subunit I: NNO_1950; NADH-quinone oxidoreductase subunit J: NNO_1949; NADH-quinone oxidoreductase subunit K: NNO_1948; NADH-quinone oxidoreductase subunit L: NNO_1947; NADH-quinone oxidoreductase subunit M: NNO_1946; NADH-quinone oxidoreductase subunit N: NNO_1945.

[Other genes on the map]
NNO_1564: NADH dehydrogenase [K03885; EC 1.6.5.9]
NNO_2147: NADH dehydrogenase [K03885; EC 1.6.5.9]
NNO_0198: ubiquinol-cytochrome C reductase iron-sulfur subunit [K00411; EC 7.1.1.8]
NNO_0199: ubiquinol-cytochrome c reductase, cytochrome B subunit [K00412]
NNO_0200: ubiquinol-cytochrome C oxidoreductase, cytochrome C1 subunit [K00413]
NNO_0576: cytochrome c oxidase polypeptide I [K02274; EC 7.1.1.9]
NNO_0575: cytochrome c oxidase polypeptide II [K02275; EC 7.1.1.9]
NNO_0163: cytochrome c oxidase subunit CcoN [K00404; EC 7.1.1.9]
NNO_0164: cytochrome c oxidase subunit CcoO [K00405]
NNO_0165: cytochrome c oxidase subunit CcoQ [K00407]
NNO_0166: cytochrome c oxidase subunit CcoP [K00406]
NNO_0514: cytochrome C553 [K08738]
NNO_0515: cytochrome C553 [K08738]
NNO_0543: cytochrome d1 heme region [K08738]
NNO_1379: cytochrome c552 [K08738]
NNO_1410: cytochrome C553 [K08738]
NNO_0652: ATP synthase alpha chain [K02111; EC 7.1.2.2, 7.2.2.1]
NNO_0654: ATP synthase beta chain [K02112; EC 7.1.2.2, 7.2.2.1]
NNO_0653: ATP synthase gamma chain [K02115]
NNO_0651: ATP synthase delta chain [K02113]
NNO_0655: ATP synthase epsilon chain [K02114]
NNO_0926: ATP synthase F0 sector subunit a [K02108]
NNO_0649: ATP synthase F0 sector subunit b' [K02109]
NNO_0650: ATP synthase F0 sector subunit b [K02109]
NNO_0438: ATP synthase F0 sector subunit c [K02110]
NNO_1606: V-type ATP synthase subunit A [K02117; EC 7.1.2.2, 7.2.2.1]
NNO_1605: V-type ATP synthase subunit B [K02118]
NNO_1604: V-type ATP synthase subunit D [K02120]
NNO_1612: hypothetical protein [K02107]
NNO_1610: V-type ATP synthase subunit I [K02123]
NNO_1609: V-type ATP synthase subunit K [K02124]
NNO_1249: lead, cadmium, zinc and mercury transporting ATPase [K01535; EC 7.1.2.1]
NNO_1597: lead, cadmium, zinc and mercury transporting ATPase [K01535; EC 7.1.2.1]
NNO_1361: inorganic pyrophosphatase [K01507; EC 3.6.1.1]
NNO_1157: probable UDP-galactose-lipid carrier transferase [K22468; EC 2.7.4.34]
NNO_1170: UDP-galactose-lipid carrier transferase [K22468; EC 2.7.4.34]
NNO_1247: UDP-galactose-lipid carrier transferase [K22468; EC 2.7.4.34]

The pathway described above: Oxidative phosphorylation - Hydrogenimonas sp. MAG
KEGG pathway hyo00190
Class: Metabolism > Energy metabolism

[Modules complete in this genome]
Cytochrome c oxidase, cbb3-type (M00156)
Cytochrome bc1 complex respiratory unit (M00151)
F-type ATPase, prokaryotes and chloroplasts (M00157)
